One subsystem of AGORA2 Clostridioides difficile ERR2221119, a genome-scale metabolic model of Clostridioides difficile ERR2221119, version 2.01: 12 reactions and 11 genes.

1. 2-oxoglutarate synthase (irreversible)
   CO2 + Reduced ferredoxin + Succinyl-CoA → 2-Oxoglutarate + CoA + Oxidized ferredoxin + H+  (cytosol)
   Genes: (ERR2221119.contigs.RAST.CDS.3165 or ERR2221119.contigs.RAST.CDS.55) or (ERR2221119.contigs.RAST.CDS.57 or ERR2221119.contigs.RAST.CDS.3167) or (ERR2221119.contigs.RAST.CDS.56 or ERR2221119.contigs.RAST.CDS.3166) or (ERR2221119.contigs.RAST.CDS.3164 or ERR2221119.contigs.RAST.CDS.54)

2. succinate dehyrdogenase, EC 1.3.99.1
   FADH2 + Ubiquinone-8 ⇌ FAD + Ubiquinol-8  (cytosol)
   MetaNetX MNXR84240

3. Aconitase, EC 4.2.1.3
   Citrate ⇌ Isocitrate  (cytosol)
   Rhea 10339; KEGG R01324; MetaNetX MNXR95384

4. Isocitrate Dehydrogenase (NADP), EC 1.1.1.42
   Isocitrate + NADP+ → 2-Oxoglutarate + CO2 + NADPH  (cytosol)

5. citrate synthase, EC 2.3.3.1, 2.3.3.16, 2.3.3.3
   Acetyl-CoA + H2O + Oxaloacetate → Citrate + CoA + H+  (cytosol)

6. fumarate reductase, EC 1.3.99.1
   2-Demethylmenaquinol 8 + Fumarate → 2-Demethylmenaquinone 8 + Succinate  (cytosol)
   MetaNetX MNXR69006

7. succinate dehydrogenase, EC 1.3.5.2
   FAD + Succinate ⇌ FADH2 + Fumarate  (cytosol)
   MetaNetX MNXR82874

8. fumarate reductase, EC 1.3.99.1
   Fumarate + Ubiquinol-8 → Ubiquinone-8 + Succinate  (cytosol)

9. succinate dehydrogenase (irreversible), EC 1.3.5.2
   Ubiquinone-8 + Succinate → Fumarate + Ubiquinol-8  (cytosol)
   MetaNetX MNXR69008

10. Fumarase, EC 4.2.1.2
   Fumarate + H2O ⇌ L-malate  (cytosol)
   Genes: ERR2221119.contigs.RAST.CDS.349 or ERR2221119.contigs.RAST.CDS.350
   Rhea 12463; KEGG R01082; MetaNetX MNXR99705

11. Malate Dehydrogenase, EC 1.1.1.299, 1.1.1.37
   L-malate + NAD+ ⇌ H+ + NADH + Oxaloacetate  (cytosol)
   Rhea 21435; KEGG R00342; MetaNetX MNXR101439

12. phosphoenolpyruvate carboxykinase, EC 4.1.1.49
   ATP + Oxaloacetate ⇌ ADP + CO2 + Phosphoenolpyruvate  (cytosol)
   Genes: ERR2221119.contigs.RAST.CDS.1943
   MetaNetX MNXR4383

Genes: ERR2221119.contigs.RAST.CDS.349, ERR2221119.contigs.RAST.CDS.350, ERR2221119.contigs.RAST.CDS.3165, ERR2221119.contigs.RAST.CDS.55, ERR2221119.contigs.RAST.CDS.57, ERR2221119.contigs.RAST.CDS.3167, ERR2221119.contigs.RAST.CDS.56, ERR2221119.contigs.RAST.CDS.3166, ERR2221119.contigs.RAST.CDS.3164, ERR2221119.contigs.RAST.CDS.54, ERR2221119.contigs.RAST.CDS.1943

Subsystem: Citric acid cycle